# Fermt3
Organism: Rattus norvegicus (translated from human by orthology)
Evidence: text mining, prediction, high-throughput screens or automatic expansion of pathway diagrams; not curated as such by hand
Identifier: B2GVB9

Text-mined or predicted regulation:
1. Transcription factors without a cited paper, each regulates transcription of Fermt3: A6IHA5, Smad5 [ReMap, DoRothEA confidence D]; Esr1, Ets1, Gata2 [PAZAR, DoRothEA confidence D]; Rara [JASPAR, ReMap, DoRothEA confidence C]